# Arachidonic acid metabolism - Gekko japonicus (Schlegel's Japanese gecko)
KEGG pathway gja00590
Organism: Gekko japonicus (Schlegel's Japanese gecko) (Eukaryotes > Animals > Reptiles > Squamata)
Derived from the reference map by orthology, which does not show that the pathway is active here.
Class: Metabolism > Lipid metabolism

Reactions
  Phosphatidylcholine <=> Arachidonate. Phosphatidylcholine + H2O <=> 1-Acyl-sn-glycero-3-phosphocholine + Arachidonate (R01317, EC 3.1.1.4). Catalysed by secretory phospholipase A2: 107109286, PLA2G12B (107109537), 107112450, 107112957, 107115991, PLA2G3 (107116264), PROCA1 (107119393), 107122269, PLA2G12A (107123158), PLA2G1B (107126083); phospholipase B1, membrane-associated: PLB1 (107124490); cytosolic phospholipase A2: 107106952, PLA2G4F (107108204), 107108206, 107108207, 107111822, PLA2G4C (107119252), 107119840, 107119841, 107119842, 107119848, PLA2G4A (107121969); HRAS-like suppressor 3: 107117060, 107118252, 107118253, 107118257, 107118265, 107118670, 107125958.
  Arachidonate => Prostaglandin G2. Arachidonate + 2 Oxygen <=> Prostaglandin G2 (R01590, EC 1.14.99.1). Catalysed by prostaglandin-endoperoxide synthase 1: PTGS1 (107116524); prostaglandin-endoperoxide synthase 2: PTGS2 (107121970).
  Prostaglandin G2 => Prostaglandin H2. Prostaglandin H2 + Acceptor + H2O <=> Prostaglandin G2 + Reduced acceptor (R00073, EC 1.14.99.1). Catalysed by prostaglandin-endoperoxide synthase 1: PTGS1; prostaglandin-endoperoxide synthase 2: PTGS2.
  Prostaglandin F2alpha => 15-Keto-prostaglandin F2alpha. Prostaglandin F2alpha + NAD+ <=> 15-Keto-prostaglandin F2alpha + NADH + H+ (R02683, EC 1.1.1.141). Catalysed by 15-hydroxyprostaglandin dehydrogenase (NAD): HPGD (107107799).
  Prostaglandin H2 <=> Prostaglandin E2 (R02265, EC 5.3.99.3). Catalysed by microsomal prostaglandin-E synthase 2: PTGES2 (107123252); cytosolic prostaglandin-E synthase: PTGES3 (107120895).
  Prostaglandin E2 => (5Z,13E)-11alpha-Hydroxy-9,15-dioxoprost-5,13-dienoate. Prostaglandin E2 + NAD+ <=> (5Z,13E)-11alpha-Hydroxy-9,15-dioxoprost-5,13-dienoate + NADH + H+ (R02580, EC 1.1.1.141). Catalysed by 15-hydroxyprostaglandin dehydrogenase (NAD): HPGD.
  (5Z,13E)-11alpha-Hydroxy-9,15-dioxoprost-5,13-dienoate => (5Z)-11alpha-Hydroxy-9,15-dioxoprostanoate. (5Z)-11alpha-Hydroxy-9,15-dioxoprostanoate + NAD+ <=> (5Z,13E)-11alpha-Hydroxy-9,15-dioxoprost-5,13-dienoate + NADH + H+ (R04556, EC 1.3.1.48). Catalysed by prostaglandin reductase 3: PTGR3 (107115116); prostaglandin reductase 1: PTGR1 (107109016); prostaglandin reductase 2: PTGR2 (107117903).
  (5Z,13E)-11alpha-Hydroxy-9,15-dioxoprost-5,13-dienoate => (5Z)-11alpha-Hydroxy-9,15-dioxoprostanoate. (5Z)-11alpha-Hydroxy-9,15-dioxoprostanoate + NADP+ <=> (5Z,13E)-11alpha-Hydroxy-9,15-dioxoprost-5,13-dienoate + NADPH + H+ (R04557, EC 1.3.1.48). Catalysed by prostaglandin reductase 3: PTGR3; prostaglandin reductase 1: PTGR1; prostaglandin reductase 2: PTGR2.
  Prostaglandin E2 => Prostaglandin F2alpha. Prostaglandin F2alpha + NADP+ <=> Prostaglandin E2 + NADPH + H+ (R02581, EC 1.1.1.184, 1.1.1.189). Catalysed by carbonyl reductase 1: 107119801.
  Prostaglandin H2 <=> Prostaglandin D2 (R02266, EC 5.3.99.2). Catalysed by prostaglandin-H2 D-isomerase: 107115167.
  Prostaglandin D2 => 11-epi-Prostaglandin F2alpha. 11-epi-Prostaglandin F2alpha + NADP+ <=> Prostaglandin D2 + H+ + NADPH (R02799, EC 1.1.1.188). Catalysed by aldo-keto reductase family 1 member C3: 107108026.
  Prostaglandin H2 <=> Prostaglandin I2 (R02267, EC 5.3.99.4). Catalysed by prostacyclin synthase: 107122715.
  Prostaglandin H2 <=> Thromboxane A2 (R02268, EC 5.3.99.5). Catalysed by thromboxane-A synthase: 107119575.
  Prostaglandin H2 => Prostaglandin F2alpha. Thioredoxin + Prostaglandin H2 <=> Thioredoxin disulfide + Prostaglandin F2alpha (R09506, EC 1.11.1.20). Catalysed by prostamide/prostaglandin F2alpha synthase: PRXL2B (107110400).
  15(S)-HPETE => (15S)-15-Hydroxy-5,8,11-cis-13-trans-eicosatetraenoate. 2 Glutathione + 15(S)-HPETE <=> Glutathione disulfide + (15S)-15-Hydroxy-5,8,11-cis-13-trans-eicosatetraenoate + H2O (R07035, EC 1.11.1.12). Catalysed by phospholipid-hydroperoxide glutathione peroxidase: GPX4 (107107351).
  15(S)-HPETE <=> 15H-11,12-EETA (R07042, EC 1.14.14.1). Catalysed by cytochrome P450 family 2 subfamily J: 107111277, 107114997.
  15H-11,12-EETA => 11,12,15-THETA. 15H-11,12-EETA + H2O <=> 11,12,15-THETA (R07044, EC 1.14.14.1). Catalysed by cytochrome P450 family 2 subfamily J: 107111277, 107114997.
  15(S)-HPETE <=> 11H-14,15-EETA (R07043, EC 1.14.14.1). Catalysed by cytochrome P450 family 2 subfamily J: 107111277, 107114997.
  11H-14,15-EETA => 11,14,15-THETA. 11H-14,15-EETA + H2O <=> 11,14,15-THETA (R07045, EC 1.14.14.1). Catalysed by cytochrome P450 family 2 subfamily J: 107111277, 107114997.
  Arachidonate => 5(S)-HPETE. Arachidonate + Oxygen <=> 5(S)-HPETE (R01595, EC 1.13.11.34). Catalysed by arachidonate 5-lipoxygenase: ALOX5 (107113129).
  5(S)-HPETE => Leukotriene A4. 5(S)-HPETE <=> Leukotriene A4 + H2O (R03058, EC 1.13.11.34). Catalysed by arachidonate 5-lipoxygenase: ALOX5.
  Leukotriene A4 => Leukotriene B4. Leukotriene A4 + H2O <=> Leukotriene B4 (R03057, EC 3.3.2.6). Catalysed by leukotriene-A4 hydrolase: LTA4H (107114700).
  Leukotriene B4 => 12-Keto-leukotriene B4. Leukotriene B4 + NAD+ <=> 12-Keto-leukotriene B4 + H+ + NADH (R03863, EC 1.3.1.48). Catalysed by prostaglandin reductase 3: PTGR3; prostaglandin reductase 1: PTGR1; prostaglandin reductase 2: PTGR2.
  Leukotriene B4 => 12-Keto-leukotriene B4. Leukotriene B4 + NADP+ <=> 12-Keto-leukotriene B4 + H+ + NADPH (R03864, EC 1.3.1.48). Catalysed by prostaglandin reductase 3: PTGR3; prostaglandin reductase 1: PTGR1; prostaglandin reductase 2: PTGR2.
  Leukotriene A4 => Leukotriene C4. Leukotriene A4 + Glutathione <=> Leukotriene C4 (R03059, EC 4.4.1.20). Catalysed by leukotriene-C4 synthase: LTC4S (107110314).
  Leukotriene C4 => Leukotriene D4. Leukotriene C4 + H2O <=> Leukotriene D4 + L-Glutamate (R09875, EC 3.4.19.14). Catalysed by gamma-glutamyltranspeptidase / glutathione hydrolase / leukotriene-C4 hydrolase: GGT1 (107115096), GGT5 (107115098).
  5(S)-HPETE => 5(S)-HETE. 2 Glutathione + 5(S)-HPETE <=> Glutathione disulfide + 5(S)-HETE + H2O (R07034, EC 1.11.1.12). Catalysed by phospholipid-hydroperoxide glutathione peroxidase: GPX4.
  12(S)-HPETE <=> Hepoxilin A3 (R07039, EC 5.4.4.7). Catalysed by hydroperoxy icosatetraenoate dehydratase/isomerase: 107115224, 107115250, 107120726, 107120728.
  12(S)-HPETE <=> Hepoxilin B3 (R07040, EC 5.4.4.7). Catalysed by hydroperoxy icosatetraenoate dehydratase/isomerase: 107115224, 107115250, 107120726, 107120728.
  12(S)-HPETE => 12(S)-HETE. 2 Glutathione + 12(S)-HPETE <=> Glutathione disulfide + 12(S)-HETE + H2O (R13043, EC 1.11.1.12). Catalysed by phospholipid-hydroperoxide glutathione peroxidase: GPX4.
  12(S)-HPETE => 12-OxoETE. 12(S)-HPETE <=> 12-OxoETE + H2O (R13045, EC 4.2.1.152). Catalysed by hydroperoxy icosatetraenoate dehydratase/isomerase: 107115224, 107115250, 107120726, 107120728.
  12(R)-HPETE => 12-OxoETE. 12(R)-HPETE <=> 12-OxoETE + H2O (R13044, EC 4.2.1.152). Catalysed by hydroperoxy icosatetraenoate dehydratase/isomerase: 107115224, 107115250, 107120726, 107120728.
  Arachidonate => 20-HETE. Arachidonate + [Reduced NADPH---hemoprotein reductase] + Oxygen <=> 20-HETE + [Oxidized NADPH---hemoprotein reductase] + H2O (R07041, EC 1.14.14.80). Catalysed by long-chain fatty acid omega-monooxygenase: 107123074.
  Arachidonate => 19(S)-HETE. Arachidonate + [Reduced NADPH---hemoprotein reductase] + Oxygen <=> 19(S)-HETE + [Oxidized NADPH---hemoprotein reductase] + H2O (R07046, EC 1.14.14.1, 1.14.14.80). Catalysed by cytochrome P450 family 2 subfamily J: 107111277, 107114997; long-chain fatty acid omega-monooxygenase: 107123074.
  Arachidonate => 14,15-EET. Arachidonate + Oxygen + NADPH + H+ <=> 14,15-EET + NADP+ + H2O (R07048, EC 1.14.14.1). Catalysed by cytochrome P450 family 2 subfamily J: 107111277, 107114997.
  14,15-EET => 14,15-DHET. 14,15-EET + H2O <=> 14,15-DHET (R07108, EC 3.3.2.10). Catalysed by soluble epoxide hydrolase / lipid-phosphate phosphatase: EPHX2 (107118053).
  Arachidonate => 11,12-EET. Arachidonate + Oxygen + NADPH + H+ <=> 11,12-EET + NADP+ + H2O (R07050, EC 1.14.14.1). Catalysed by cytochrome P450 family 2 subfamily J: 107111277, 107114997.
  11,12-EET => 11,12-DHET. 11,12-EET + H2O <=> 11,12-DHET (R07109, EC 3.3.2.10). Catalysed by soluble epoxide hydrolase / lipid-phosphate phosphatase: EPHX2.
  Arachidonate => 8,9-EET. Arachidonate + Oxygen + NADPH + H+ <=> 8,9-EET + NADP+ + H2O (R07051, EC 1.14.14.1). Catalysed by cytochrome P450 family 2 subfamily J: 107111277, 107114997.
  8,9-EET => 8,9-DHET. 8,9-EET + H2O <=> 8,9-DHET (R07110, EC 3.3.2.10). Catalysed by soluble epoxide hydrolase / lipid-phosphate phosphatase: EPHX2.
  Arachidonate => 5,6-EET. Arachidonate + Oxygen + NADPH + H+ <=> 5,6-EET + NADP+ + H2O (R07052, EC 1.14.14.1). Catalysed by cytochrome P450 family 2 subfamily J: 107111277, 107114997.
  5,6-EET => 5,6-DHET. 5,6-EET + H2O <=> 5,6-DHET (R07111, EC 3.3.2.10). Catalysed by soluble epoxide hydrolase / lipid-phosphate phosphatase: EPHX2.
